Organism: Setaria viridis
Source: MapMan bin assignment (PLAZA 5.0)

Phospholipid transverse translocation (19):
LOC117842745, LOC117852223, LOC117863342, LOC117838311, LOC117846870, LOC117844569, LOC117860662, LOC117851834, LOC117838597, Sevir.9G417750, LOC117837549, LOC117848389, LOC117865651, LOC117838924, LOC117845418, LOC117837073, LOC117857278, LOC117849683, LOC117852388

TGD importer complex (3):
LOC117844600 LOC117858848 LOC117862554

Cofactor (1):
LOC117857228

Cofactor (1):
LOC117849614

Long-chain acyl-CoA synthetase (3):
- LOC117833039 (long chain acyl-CoA synthetase 9, chloroplastic)
- LOC117844886 (long chain acyl-CoA synthetase 8)
- LOC117865605 (long chain acyl-CoA synthetase 9, chloroplastic)

MapMan bin: Lipid metabolism > lipid trafficking > endoplasmic reticulum-plastid lipid transfer
Identifier: 5.8.2
Parent bin: Lipid metabolism > lipid trafficking
Child terms with annotated genes: Lipid metabolism > lipid trafficking > endoplasmic reticulum-plastid lipid transfer > phospholipid transverse translocation (19); Lipid metabolism > lipid trafficking > endoplasmic reticulum-plastid lipid transfer > TGD lipid importer complex (3); Lipid metabolism > lipid trafficking > endoplasmic reticulum-plastid lipid transfer > lipid trafficking cofactor (TGD4) (1); Lipid metabolism > lipid trafficking > endoplasmic reticulum-plastid lipid transfer > lipid trafficking cofactor (TGD5) (1); Lipid metabolism > lipid trafficking > endoplasmic reticulum-plastid lipid transfer > long-chain acyl-CoA synthetase (LACS9) (3)
